N(7)-methylguanine-tRNA biosynthesis in Pleomorphomonas carboxyditropha

Class: tRNA modification. Proteins placed by automatic annotation (unreviewed entries).

Member: tRNA (guanine(46)-N(7))-methyltransferase (EC 2.1.1.33). Genes: trmB (CJ014_08525, A0A2G9WYZ5)
  guanosine(46) in tRNA + S-adenosyl-L-methionine = N(7)-methylguanosine(46) in tRNA + S-adenosyl-L-homocysteine [RHEA:42708]
